# Protein biosynthesis > organelle machinery > plastidial ribosome > plastidial ribosome-associated proteins > ribosome biogenesis factor (PAC)

Organism: Erigeron canadensis
Source: MapMan bin assignment (PLAZA 5.0)

Genes assigned to this bin (1):
- ECA248G0902

Identifier: 17.7.2.3.2
Parent bin: Protein biosynthesis > organelle machinery > plastidial ribosome > plastidial ribosome-associated proteins
